One subsystem of 754.3 (emmamglass/PATHGENN), a genome-scale metabolic model of Pasteurella dagmatis: 4 reactions and 1 gene.
The model file names no subsystems; reactions are grouped by the subsystem or pathway that their identifiers have in BiGG, VMH, KEGG or MetaCyc, so a group may be only a fragment of its pathway.
Identifiers like dia:Dtpsy_1592 are KEGG genes, often of other species, which seem to stand in for this genome's matching genes.

1. 1,3,4,6-Tetrachloro-1,4-cyclohexadiene chlorohydrolase, EC 3.8.1.5
   1,3,4,6-Tetrachloro-1,4-cyclohexadiene + H2O <-> H+ + Cl- + 2,4,5-Trichloro-2,5-cyclohexadiene-1-ol  (cytosol)
   Genes: dia:Dtpsy_1592

2. LINB2-RXN, EC 3.8.1.5
   2,4,5-Trichloro-2,5-cyclohexadiene-1-ol + H2O <-> 2,5-Dichloro-2,5-cyclohexadiene-1,4-diol + H+ + Cl-  (cytosol)
   Genes: dia:Dtpsy_1592

3. beta-hexachlorocyclohexane halidohydrolase, EC 3.8.1.5
   beta-BHC + H2O <-> beta-2,3,4,5,6-Pentachlorocyclohexanol + H+ + Cl-  (cytosol)
   Genes: dia:Dtpsy_1592

4. beta-2,3,4,5,6-Pentachlorocyclohexanol halidohydrolase, EC 3.8.1.5
   H2O + beta-2,3,4,5,6-Pentachlorocyclohexanol <-> beta-2,3,5,6-Tetrachloro-1,4-cyclohexanediol + H+ + Cl-  (cytosol)
   Genes: dia:Dtpsy_1592

Subsystem: Chlorocyclohexane and chlorobenzene degradation